Pathway: Cyanoamino acid metabolism - Enterococcus durans
KEGG pathway edu00460
Organism: Enterococcus durans (Prokaryotes > Bacteria > Bacilli > Enterococcus)
The steps and any description are KEGG's general ones. This genome's genes are matched to them by orthology.
Class: Metabolism > Metabolism of other amino acids

[Reactions]
* L-Asparagine => L-Aspartate. L-Asparagine + H2O <=> L-Aspartate + Ammonia (R00485, EC 3.5.1.1). Catalysed by L-asparaginase: LIU_11925.
* Dhurrin => (S)-4-Hydroxymandelonitrile. Dhurrin + H2O <=> (S)-4-Hydroxymandelonitrile + beta-D-Glucose (R10035, EC 3.2.1.21). Catalysed by beta-glucosidase: LIU_08025.
* Glycine <=> L-Serine. 5,10-Methylenetetrahydrofolate + Glycine + H2O <=> Tetrahydrofolate + L-Serine (R00945, EC 2.1.2.1). Catalysed by glycine hydroxymethyltransferase: glyA (LIU_04170).
* Prunasin => Mandelonitrile. Prunasin + H2O <=> Mandelonitrile + D-Glucose (R02558, EC 3.2.1.21). Catalysed by beta-glucosidase: LIU_08025.
* Amygdalin => Prunasin. Prunasin + D-Glucose <=> Amygdalin + H2O (R02985, EC 3.2.1.21). Catalysed by beta-glucosidase: LIU_08025.
* Lotaustralin => (2R)-2-Hydroxy-2-methylbutanenitrile. Lotaustralin + H2O <=> (2R)-2-Hydroxy-2-methylbutanenitrile + beta-D-Glucose (R10039, EC 3.2.1.21). Catalysed by beta-glucosidase: LIU_08025.
* Linamarin => Acetone cyanohydrin. Linamarin + H2O <=> Acetone cyanohydrin + beta-D-Glucose (R10040, EC 3.2.1.21). Catalysed by beta-glucosidase: LIU_08025.

[Compounds on the reference map, across all species]
Ammonia; Glycine; L-Aspartate; L-Serine; L-Phenylalanine; L-Tyrosine; L-Cysteine; L-Asparagine; L-Valine; Glutamate; L-Isoleucine; Formamide; Mandelonitrile; Prunasin; Hydrogen cyanide; Alanine; Linamarin; 3-Cyano-L-alanine; Acetone cyanohydrin; N-Hydroxy-L-tyrosine; (E)-2-Methylpropanal oxime; (S)-4-Hydroxymandelonitrile; (E)-4-Hydroxyphenylacetaldoxime; Dhurrin; 3-Aminopropiononitrile; gamma-Glutamyl-beta-cyanoalanine; alpha-Aminopropiononitrile; gamma-Amino-gamma-cyanobutanoate; gamma-Glutamyl-beta-aminopropiononitrile; Amygdalin; Lotaustralin; N,N-Dihydroxy-L-tyrosine; Phenylacetonitrile; (Z)-Phenylacetaldehyde oxime; (2R)-2-Hydroxy-2-methylbutanenitrile; (E)-2-Methylbutanal oxime; N-Hydroxy-L-phenylalanine; (E)-Phenylacetaldoxime; N,N-Dihydroxy-L-phenylalanine; N-Hydroxy-L-isoleucine; N,N-Dihydroxy-L-isoleucine; (Z)-2-Methylbutanal oxime; N-Hydroxy-L-valine; N,N-Dihydroxy-L-valine; (Z)-2-Methylpropanal oxime

[Related pathways]
* Alanine, aspartate and glutamate metabolism; Glycine, serine and threonine metabolism; Cysteine and methionine metabolism; Valine, leucine and isoleucine biosynthesis; Tyrosine metabolism; Phenylalanine metabolism; Selenocompound metabolism; D-Amino acid metabolism; Glutathione metabolism; Nitrogen metabolism
